A KEGG organism pathway
Organism: Notechis scutatus (mainland tiger snake) (Eukaryotes > Animals > Reptiles > Squamata)
Projected from a reference pathway through KEGG orthologs, so not all of it need apply to this organism.

Reactions
  Succinate + Quinone => Fumarate + Hydroquinone. Quinone + Succinate <=> Hydroquinone + Fumarate (R02164, EC 1.3.5.1). Catalysed by succinate dehydrogenase (ubiquinone) flavoprotein subunit: SDHA (113419080); succinate dehydrogenase (ubiquinone) iron-sulfur subunit: SDHB (113423158); succinate dehydrogenase (ubiquinone) cytochrome b560 subunit: SDHC (113429139).
  Ubiquinone + NADH + H+ => Ubiquinol + NAD+. Ubiquinone + NADH + H+ + 4 H+ <=> Ubiquinol + NAD+ + 4 H+ (R11945, EC 7.1.1.2). Catalysed by NADH dehydrogenase (ubiquinone) Fe-S protein 1: NDUFS1 (113415686); NADH dehydrogenase (ubiquinone) Fe-S protein 2: NDUFS2 (113429828); NADH dehydrogenase (ubiquinone) Fe-S protein 3: NDUFS3 (113414331); NADH dehydrogenase (ubiquinone) Fe-S protein 7: NDUFS7 (113423658); NADH dehydrogenase (ubiquinone) Fe-S protein 8: NDUFS8 (113410862); NADH dehydrogenase (ubiquinone) flavoprotein 1: NDUFV1 (113423819); NADH dehydrogenase (ubiquinone) flavoprotein 2: NDUFV2 (113414830).
  Ubiquinone + Succinate <=> Ubiquinol + Fumarate (R13223, EC 1.3.5.1). Catalysed by succinate dehydrogenase (ubiquinone) flavoprotein subunit: SDHA; succinate dehydrogenase (ubiquinone) iron-sulfur subunit: SDHB.

Other genes on the map
  UQCRFS1 (113417490): cytochrome b-c1 complex subunit Rieske, mitochondrial [K00411; EC 7.1.1.8]
  CYC1 (113425131): ubiquinol-cytochrome c reductase cytochrome c1 subunit [K00413]
  UQCRC1 (113418783): cytochrome b-c1 complex subunit 1, mitochondrial [K00414]
  UQCRC2 (113424084): cytochrome b-c1 complex subunit 2, mitochondrial [K00415]
  UQCRH (113410984): ubiquinol-cytochrome c reductase subunit 6 [K00416]
  UQCRB (113428089): ubiquinol-cytochrome c reductase subunit 7 [K00417]
  UQCRQ (113427418): ubiquinol-cytochrome c reductase subunit 8 [K00418]
  UQCR10 (113429213): ubiquinol-cytochrome c reductase subunit 9 [K00419]
  PPA2 (113412811): inorganic pyrophosphatase 2, mitochondrial [K01507; EC 3.6.1.1]
  PPA1 (113421023): inorganic pyrophosphatase [K01507; EC 3.6.1.1]
  ATP4A (113423747): potassium-transporting ATPase alpha chain 1 [K01542; EC 7.2.2.19]
  ATP4B (113411601): potassium-transporting ATPase subunit beta [K01543; EC 7.2.2.19]
  ATP12A (113419303): potassium-transporting ATPase alpha chain 2 [K01544; EC 7.2.2.19]
  ATP5PB (113417009): F-type H+-transporting ATPase subunit b [K02127]
  ATP5MC1 (113413472): F-type H+-transporting ATPase subunit c [K02128]
  ATP5MC2 (113418425): F-type H+-transporting ATPase subunit c [K02128]
  ATP5MC3 (113418678): F-type H+-transporting ATPase subunit c [K02128]
  ATP5ME (113429121): F-type H+-transporting ATPase subunit e [K02129]
  ATP5MF (113423607): F-type H+-transporting ATPase subunit f [K02130]
  ATP5PF (113409854): F-type H+-transporting ATPase subunit 6 [K02131]
  ATP5F1A (113426085): F-type H+-transporting ATPase subunit alpha [K02132]
  ATP5F1B (113420184): ATP synthase subunit beta, mitochondrial [K02133; EC 7.1.2.2]
  ATP5F1D (113423648): F-type H+-transporting ATPase subunit delta [K02134]
  ATP5F1E (113410376): F-type H+-transporting ATPase subunit epsilon [K02135]
  ATP5F1C (113422834): F-type H+-transporting ATPase subunit gamma [K02136]
  ATP5PO (113409888): F-type H+-transporting ATPase subunit O [K02137]
  ATP5PD (113412052): F-type H+-transporting ATPase subunit d [K02138]
  ATP5MG (113420887): F-type H+-transporting ATPase subunit g [K02140]
  ATP6V1H (113413849): V-type H+-transporting ATPase subunit H [K02144]
  ATP6V1A (113417185): V-type proton ATPase catalytic subunit A [K02145; EC 7.1.2.2]
  113425407: V-type proton ATPase catalytic subunit A-like [K02145; EC 7.1.2.2]
  ATP6V0D1 (113422997): V-type H+-transporting ATPase subunit d [K02146]
  ATP6V0D2 (113426716): V-type H+-transporting ATPase subunit d [K02146]
  ATP6V1B2 (113414461): V-type proton ATPase subunit B, brain isoform [K02147]
  ATP6V1C2 (113416444): V-type H+-transporting ATPase subunit C [K02148]
  ATP6V1C1 (113427601): V-type H+-transporting ATPase subunit C [K02148]
  ATP6V1D (113414324): V-type H+-transporting ATPase subunit D [K02149]
  ATP6V1E1 (113419354): V-type H+-transporting ATPase subunit E [K02150]
  ATP6V1F (113428930): V-type H+-transporting ATPase subunit F [K02151]
  ATP6V1G3 (113414735): V-type H+-transporting ATPase subunit G [K02152]
  ATP6V1G1 (113424710): V-type H+-transporting ATPase subunit G [K02152]
  ATP6V1G2 (113424955): V-type H+-transporting ATPase subunit G [K02152]
  113418787: V-type H+-transporting ATPase subunit e [K02153]
  ATP6V0E1 (113425916): V-type H+-transporting ATPase subunit e [K02153]
  TCIRG1 (113410863): V-type H+-transporting ATPase subunit a [K02154]
  ATP6V0A1 (113413523): V-type H+-transporting ATPase subunit a [K02154]
  ATP6V0A2 (113425048): V-type H+-transporting ATPase subunit a [K02154]
  ATP6V0A4 (113431003): V-type H+-transporting ATPase subunit a [K02154]
  ATP6V0C (113421873): V-type H+-transporting ATPase 16kDa proteolipid subunit [K02155]
  COX10 (113412152): protoheme IX farnesyltransferase, mitochondrial [K02257; EC 2.5.1.141]
  COX15 (113418175): cytochrome c oxidase assembly protein COX15 homolog [K02259; EC 1.17.99.9]
  COX4I1 (113427225): cytochrome c oxidase subunit 4 [K02263]
  COX5A (113427298): cytochrome c oxidase subunit 5a [K02264]
  COX5B (113425400): cytochrome c oxidase subunit 5b [K02265]
  COX6A1 (113425849): cytochrome c oxidase subunit 6a [K02266]
  COX6B2 (113421826): cytochrome c oxidase subunit 6B1 [K02267]
  COX6C (113427871): cytochrome c oxidase subunit 6c [K02268]
  COX7C (113414993): cytochrome c oxidase subunit 7c [K02272]
  ATP6V0B (113410942): V-type H+-transporting ATPase 21kDa proteolipid subunit [K03661]
  113413001: V-type H+-transporting ATPase S1 subunit [K03662]
  ATP6AP1 (113417721): V-type H+-transporting ATPase S1 subunit [K03662]
  NDUFS4 (113425298): NADH dehydrogenase (ubiquinone) Fe-S protein 4 [K03937]
  NDUFS5 (113416070): NADH dehydrogenase (ubiquinone) Fe-S protein 5 [K03938]
  NDUFS6 (113415219): NADH dehydrogenase (ubiquinone) Fe-S protein 6 [K03939]
  NDUFA2 (113415268): NADH dehydrogenase (ubiquinone) 1 alpha subcomplex subunit 2 [K03946]
  NDUFA3 (113421804): NADH dehydrogenase (ubiquinone) 1 alpha subcomplex subunit 3 [K03947]
  COXFA4L2 (113416101): NADH dehydrogenase (ubiquinone) 1 alpha subcomplex subunit 4 [K03948]
  COXFA4 (113426643): NADH dehydrogenase (ubiquinone) 1 alpha subcomplex subunit 4 [K03948]
  NDUFA5 (113413048): NADH dehydrogenase (ubiquinone) 1 alpha subcomplex subunit 5 [K03949]
  NDUFA6 (113432674): NADH dehydrogenase (ubiquinone) 1 alpha subcomplex subunit 6 [K03950]
  113427854: NADH dehydrogenase [ubiquinone] 1 alpha subcomplex subunit 7-like [K03951]
  NDUFA8 (113424220): NADH dehydrogenase (ubiquinone) 1 alpha subcomplex subunit 8 [K03952]
  NDUFA9 (113418391): NADH dehydrogenase (ubiquinone) 1 alpha subcomplex subunit 9 [K03953]
  NDUFA10 (113423402): NADH dehydrogenase (ubiquinone) 1 alpha subcomplex subunit 10 [K03954]
  NDUFAB1 (113423123): NADH dehydrogenase (ubiquinone) 1 alpha/beta subcomplex 1, acyl-carrier protein [K03955]
  NDUFA11 (113414190): NADH dehydrogenase (ubiquinone) 1 alpha subcomplex subunit 11 [K03956]
  NDUFB1 (113419674): NADH dehydrogenase (ubiquinone) 1 beta subcomplex subunit 1 [K03957]
  NDUFB2 (113432842): NADH dehydrogenase (ubiquinone) 1 beta subcomplex subunit 2 [K03958]
  NDUFB3 (113412360): NADH dehydrogenase (ubiquinone) 1 beta subcomplex subunit 3 [K03959]
  NDUFB4 (113417199): NADH dehydrogenase (ubiquinone) 1 beta subcomplex subunit 4 [K03960]
  NDUFB5 (113411625): NADH dehydrogenase (ubiquinone) 1 beta subcomplex subunit 5 [K03961]
  NDUFB6 (113415059): NADH dehydrogenase (ubiquinone) 1 beta subcomplex subunit 6 [K03962]
  NDUFB7 (113418189): NADH dehydrogenase (ubiquinone) 1 beta subcomplex subunit 7 [K03963]
  NDUFB8 (113415398): NADH dehydrogenase (ubiquinone) 1 beta subcomplex subunit 8 [K03964]
  NDUFB9 (113419628): NADH dehydrogenase (ubiquinone) 1 beta subcomplex subunit 9 [K03965]
  NDUFB10 (113422580): NADH dehydrogenase (ubiquinone) 1 beta subcomplex subunit 10 [K03966]
  NDUFC1 (113412906): NADH dehydrogenase (ubiquinone) 1 subunit C1 [K03967]
  NDUFC2 (113426731): NADH dehydrogenase (ubiquinone) 1 subunit C2 [K03968]
  113412454: cytochrome c [K08738]
  CYCS (113415983): cytochrome c [K08738]
  NDUFB11 (113422944): NADH dehydrogenase (ubiquinone) 1 beta subcomplex subunit 11 [K11351]
  NDUFA12 (113431577): NADH dehydrogenase (ubiquinone) 1 alpha subcomplex subunit 12 [K11352]
  NDUFA13 (113422301): NADH dehydrogenase (ubiquinone) 1 alpha subcomplex subunit 13 [K11353]
  LHPP (113413068): phospholysine phosphohistidine inorganic pyrophosphate phosphatase isoform X1 [K11725; EC 3.6.1.1, 3.1.3.-]

Name of this pathway: Oxidative phosphorylation - Notechis scutatus (mainland tiger snake)
KEGG pathway nss00190
Class: Metabolism > Energy metabolism

Modules complete in this genome
  NADH dehydrogenase (ubiquinone) Fe-S protein/flavoprotein complex, mitochondria (M00143)
  NADH dehydrogenase (ubiquinone) 1 beta subcomplex (M00147)
  V-type ATPase, eukaryotes (M00160)
